Organism: Owenia fusiformis. Proteins placed by automatic annotation (unreviewed entries).

Sub-pathway: 5-phospho-alpha-D-ribose 1-diphosphate from D-ribose 5-phosphate (route I)
Step 1 of 1: ribose-phosphate diphosphokinase (EC 2.7.6.1). Genes: OFUS_LOCUS5316 (A0A8J1TK22)
  D-ribose 5-phosphate + ATP = 5-phospho-alpha-D-ribose 1-diphosphate + AMP + H(+) [RHEA:15609]

Pathway: 5-phospho-alpha-D-ribose 1-diphosphate biosynthesis (metabolic intermediate biosynthesis) in Owenia fusiformis.
